Peaxi162Scf00711g00212 targets (part 2 of 2)
Petunia axillaris, PlantRegMap

Method: promoter scan with the factor's binding motif, no further support

Genes with the motif in their promoter, continued:
Peaxi162Scf00309g00013, Peaxi162Scf00309g00027, Peaxi162Scf00309g00121, Peaxi162Scf00309g00414, Peaxi162Scf00309g00511, Peaxi162Scf00309g00622, Peaxi162Scf00309g00916, Peaxi162Scf00309g01012, Peaxi162Scf00309g01017, Peaxi162Scf00310g00416, Peaxi162Scf00311g00511, Peaxi162Scf00311g00515, Peaxi162Scf00311g00619, Peaxi162Scf00313g00019, Peaxi162Scf00313g00055, Peaxi162Scf00313g00822, Peaxi162Scf00314g00019, Peaxi162Scf00314g00093, Peaxi162Scf00314g00426, Peaxi162Scf00314g00515, Peaxi162Scf00314g00744, Peaxi162Scf00314g00942, Peaxi162Scf00314g01029, Peaxi162Scf00316g00008, Peaxi162Scf00316g00046,
Peaxi162Scf00316g00059, Peaxi162Scf00316g00313, Peaxi162Scf00317g00114, Peaxi162Scf00319g00015, Peaxi162Scf00320g00053, Peaxi162Scf00320g00412, Peaxi162Scf00320g00617, Peaxi162Scf00320g00620, Peaxi162Scf00321g00053, Peaxi162Scf00322g00917, Peaxi162Scf00322g01516, Peaxi162Scf00324g00610, Peaxi162Scf00326g00711, Peaxi162Scf00327g00054, Peaxi162Scf00327g00122, Peaxi162Scf00328g00319, Peaxi162Scf00329g00933, Peaxi162Scf00329g00938, Peaxi162Scf00330t00121, Peaxi162Scf00331g00014, Peaxi162Scf00331g00033, Peaxi162Scf00332g00023, Peaxi162Scf00332g00034, Peaxi162Scf00332g00222, Peaxi162Scf00332g00322,
Peaxi162Scf00332g00328, Peaxi162Scf00332g00780, Peaxi162Scf00334g00041, Peaxi162Scf00334g00121, Peaxi162Scf00335g00067, Peaxi162Scf00337g00010, Peaxi162Scf00337g00617, Peaxi162Scf00337g00715, Peaxi162Scf00338g00002, Peaxi162Scf00338g00046, Peaxi162Scf00338g00429, Peaxi162Scf00341g00714, Peaxi162Scf00342g00097, Peaxi162Scf00342g00711, Peaxi162Scf00342g00929, Peaxi162Scf00342g01014, Peaxi162Scf00342g01215, Peaxi162Scf00342t00041, Peaxi162Scf00343g00049, Peaxi162Scf00343g00088, Peaxi162Scf00344g02023, Peaxi162Scf00345g00122, Peaxi162Scf00345g00517, Peaxi162Scf00346g00043, Peaxi162Scf00346g01015,
Peaxi162Scf00347g00017, Peaxi162Scf00347g00043, Peaxi162Scf00347g00098, Peaxi162Scf00347g00417, Peaxi162Scf00347g00820, Peaxi162Scf00347g00821, Peaxi162Scf00349g00002, Peaxi162Scf00350g00053, Peaxi162Scf00350g00058, Peaxi162Scf00351g00053, Peaxi162Scf00351g00326, Peaxi162Scf00353g00615, Peaxi162Scf00353g00723, Peaxi162Scf00353g00734, Peaxi162Scf00353g00735, Peaxi162Scf00353g00736, Peaxi162Scf00353g00744, Peaxi162Scf00355g00021, Peaxi162Scf00357g00011, Peaxi162Scf00357g00012, Peaxi162Scf00357g00066, Peaxi162Scf00357g00431, Peaxi162Scf00358g00815, Peaxi162Scf00359g00327, Peaxi162Scf00359g01115,
Peaxi162Scf00360g00003, Peaxi162Scf00360g00123, Peaxi162Scf00360g00916, Peaxi162Scf00361g00101, Peaxi162Scf00361g00518, Peaxi162Scf00362g00138, Peaxi162Scf00362g00141, Peaxi162Scf00362g00145, Peaxi162Scf00362g00716, Peaxi162Scf00362g00957, Peaxi162Scf00362g01165, Peaxi162Scf00363g00614, Peaxi162Scf00363g00731, Peaxi162Scf00363g00825, Peaxi162Scf00363t00031, Peaxi162Scf00364g00127, Peaxi162Scf00364g00128, Peaxi162Scf00364g00223, Peaxi162Scf00364g00227, Peaxi162Scf00365g00021, Peaxi162Scf00365g00095, Peaxi162Scf00365g00114, Peaxi162Scf00366g00525, Peaxi162Scf00367g00088, Peaxi162Scf00367g00727,
Peaxi162Scf00368g00061, Peaxi162Scf00368g00111, Peaxi162Scf00369g00064, Peaxi162Scf00369g00065, Peaxi162Scf00370g00117, Peaxi162Scf00371g00017, Peaxi162Scf00372g01012, Peaxi162Scf00373g00139, Peaxi162Scf00373g00310, Peaxi162Scf00373g00510, Peaxi162Scf00374g00110, Peaxi162Scf00374g00318, Peaxi162Scf00374g00621, Peaxi162Scf00375g00035, Peaxi162Scf00375g00430, Peaxi162Scf00376g00314, Peaxi162Scf00377g00018, Peaxi162Scf00377g00022, Peaxi162Scf00377g00038, Peaxi162Scf00377g00069, Peaxi162Scf00377g00074, Peaxi162Scf00377g00919, Peaxi162Scf00378g00825, Peaxi162Scf00379g00211, Peaxi162Scf00382g00034,
Peaxi162Scf00384g00031, Peaxi162Scf00384g00421, Peaxi162Scf00385g00056, Peaxi162Scf00385g00074, Peaxi162Scf00385g00719, Peaxi162Scf00386g00217, Peaxi162Scf00387g00614, Peaxi162Scf00388g00011, Peaxi162Scf00388g01014, Peaxi162Scf00389g00039, Peaxi162Scf00390g00135, Peaxi162Scf00390g00720, Peaxi162Scf00391g00532, Peaxi162Scf00392g00013, Peaxi162Scf00392g00125, Peaxi162Scf00392g00230, Peaxi162Scf00392g00315, Peaxi162Scf00392g00317, Peaxi162Scf00392g00517, Peaxi162Scf00393g00021, Peaxi162Scf00393g00041, Peaxi162Scf00393g00413, Peaxi162Scf00393g00918, Peaxi162Scf00394g00510, Peaxi162Scf00394g00718,
Peaxi162Scf00395g00007, Peaxi162Scf00395g00123, Peaxi162Scf00397g00428, Peaxi162Scf00398g10011, Peaxi162Scf00399g00510, Peaxi162Scf00401g00006, Peaxi162Scf00401g00034, Peaxi162Scf00401g00330, Peaxi162Scf00401g00823, Peaxi162Scf00402g00616, Peaxi162Scf00403g00041, Peaxi162Scf00403g00042, Peaxi162Scf00403g00217, Peaxi162Scf00403g00715, Peaxi162Scf00404g00009, Peaxi162Scf00404g00079, Peaxi162Scf00404g00116, Peaxi162Scf00404g00217, Peaxi162Scf00405g01512, Peaxi162Scf00406g00046, Peaxi162Scf00406g00136, Peaxi162Scf00408g00034, Peaxi162Scf00408g00226, Peaxi162Scf00408g00522, Peaxi162Scf00408g00823,
Peaxi162Scf00408g00840, Peaxi162Scf00409g00032, Peaxi162Scf00409g00612, Peaxi162Scf00411g00021, Peaxi162Scf00411g00083, Peaxi162Scf00412g00054, Peaxi162Scf00412g00086, Peaxi162Scf00413g00085, Peaxi162Scf00413g00088, Peaxi162Scf00415g00023, Peaxi162Scf00417g00039, Peaxi162Scf00418g00611, Peaxi162Scf00419g00016, Peaxi162Scf00420g00141, Peaxi162Scf00420g00444, Peaxi162Scf00420g00644, Peaxi162Scf00420g00946, Peaxi162Scf00421g00516, Peaxi162Scf00422g00514, Peaxi162Scf00423g00323, Peaxi162Scf00423g00727, Peaxi162Scf00425g00036, Peaxi162Scf00425g00088, Peaxi162Scf00426g00008, Peaxi162Scf00427g00114,
Peaxi162Scf00428g00073, Peaxi162Scf00428g00416, Peaxi162Scf00429g00063, Peaxi162Scf00429g00064, Peaxi162Scf00429g00211, Peaxi162Scf00431g00213, Peaxi162Scf00431g00415, Peaxi162Scf00431g00710, Peaxi162Scf00433g00028, Peaxi162Scf00434g00027, Peaxi162Scf00434g00042, Peaxi162Scf00434g00218, Peaxi162Scf00434g00422, Peaxi162Scf00434g00727, Peaxi162Scf00434g00734, Peaxi162Scf00436g00013, Peaxi162Scf00438g00019, Peaxi162Scf00438g00510, Peaxi162Scf00439g00520, Peaxi162Scf00440g00049, Peaxi162Scf00440g00111, Peaxi162Scf00441g00213, Peaxi162Scf00444g00118, Peaxi162Scf00444g00223, Peaxi162Scf00444g00430,
Peaxi162Scf00445g00614, Peaxi162Scf00450g00075, Peaxi162Scf00450g00733, Peaxi162Scf00450g00736, Peaxi162Scf00450g00875, Peaxi162Scf00451g00325, Peaxi162Scf00451g00722, Peaxi162Scf00451g00815, Peaxi162Scf00452g00332, Peaxi162Scf00452g00335, Peaxi162Scf00452g00623, Peaxi162Scf00452g00625, Peaxi162Scf00455g00910, Peaxi162Scf00455g01310, Peaxi162Scf00456g00026, Peaxi162Scf00456g00037, Peaxi162Scf00457g00315, Peaxi162Scf00457g00316, Peaxi162Scf00459g00044, Peaxi162Scf00459g00074, Peaxi162Scf00459g00075, Peaxi162Scf00459g00122, Peaxi162Scf00460g00044, Peaxi162Scf00460g00049, Peaxi162Scf00460g00099,
Peaxi162Scf00460g00412, Peaxi162Scf00461g01117, Peaxi162Scf00462g00065, Peaxi162Scf00463g00128, Peaxi162Scf00466g00711, Peaxi162Scf00467g00914, Peaxi162Scf00468g00213, Peaxi162Scf00469g00312, Peaxi162Scf00469g00412, Peaxi162Scf00471g00018, Peaxi162Scf00472g00054, Peaxi162Scf00472g00414, Peaxi162Scf00474g00723, Peaxi162Scf00475g00041, Peaxi162Scf00476g00051, Peaxi162Scf00476g00220, Peaxi162Scf00477g00110, Peaxi162Scf00477g00822, Peaxi162Scf00479g00065, Peaxi162Scf00479g00310, Peaxi162Scf00480g00813, Peaxi162Scf00481g00063, Peaxi162Scf00482g00026, Peaxi162Scf00484g00018, Peaxi162Scf00485g01321,
Peaxi162Scf00486g00002, Peaxi162Scf00486g00075, Peaxi162Scf00487g00058, Peaxi162Scf00487g00114, Peaxi162Scf00487g00314, Peaxi162Scf00489t00001, Peaxi162Scf00495g00042, Peaxi162Scf00498g00013, Peaxi162Scf00498g00062, Peaxi162Scf00498g00065, Peaxi162Scf00498g00618, Peaxi162Scf00498g00620, Peaxi162Scf00499g00110, Peaxi162Scf00501g00610, Peaxi162Scf00502g00082, Peaxi162Scf00503g00216, Peaxi162Scf00504g00017, Peaxi162Scf00515g00048, Peaxi162Scf00515g00517, Peaxi162Scf00515g00518, Peaxi162Scf00516g00027, Peaxi162Scf00517g00029, Peaxi162Scf00517g00118, Peaxi162Scf00517g10028, Peaxi162Scf00521g00816,
Peaxi162Scf00523g00014, Peaxi162Scf00524g00087, Peaxi162Scf00524g00104, Peaxi162Scf00525g00018, Peaxi162Scf00526g00069, Peaxi162Scf00526g00521, Peaxi162Scf00527g00039, Peaxi162Scf00527g00733, Peaxi162Scf00527t00001, Peaxi162Scf00528g00014, Peaxi162Scf00528g00022, Peaxi162Scf00528g00226, Peaxi162Scf00529g00815, Peaxi162Scf00530g00005, Peaxi162Scf00530g00117, Peaxi162Scf00531g00334, Peaxi162Scf00533g00022, Peaxi162Scf00534g00017, Peaxi162Scf00535g00058, Peaxi162Scf00535g00526, Peaxi162Scf00535g00715, Peaxi162Scf00535g00733, Peaxi162Scf00536g00039, Peaxi162Scf00536g00113, Peaxi162Scf00537g00420,
Peaxi162Scf00538g00125, Peaxi162Scf00538g00519, Peaxi162Scf00539g00006, Peaxi162Scf00540g00426, Peaxi162Scf00542g00067, Peaxi162Scf00542g00625, Peaxi162Scf00543g00048, Peaxi162Scf00543g00214, Peaxi162Scf00544g00922, Peaxi162Scf00544g01012, Peaxi162Scf00546g00223, Peaxi162Scf00546g00419, Peaxi162Scf00548g00221, Peaxi162Scf00548g00534, Peaxi162Scf00548g00536, Peaxi162Scf00548g00643, Peaxi162Scf00548g00661, Peaxi162Scf00549g00431, Peaxi162Scf00550g00116, Peaxi162Scf00552g00310, Peaxi162Scf00553g00114, Peaxi162Scf00553g00217, Peaxi162Scf00553g00531, Peaxi162Scf00556g00017, Peaxi162Scf00560g00126,
Peaxi162Scf00560g00740, Peaxi162Scf00566g00021, Peaxi162Scf00569g00016, Peaxi162Scf00570g00314, Peaxi162Scf00571g00524, Peaxi162Scf00572g00217, Peaxi162Scf00572g00811, Peaxi162Scf00574g00056, Peaxi162Scf00576g00010, Peaxi162Scf00578g00032, Peaxi162Scf00579g00319, Peaxi162Scf00581g00021, Peaxi162Scf00586g00008, Peaxi162Scf00588g00810, Peaxi162Scf00589g00112, Peaxi162Scf00589g00221, Peaxi162Scf00591g00022, Peaxi162Scf00591g00715, Peaxi162Scf00592g00428, Peaxi162Scf00592g00445, Peaxi162Scf00592g00451, Peaxi162Scf00593g00025, Peaxi162Scf00594g00013, Peaxi162Scf00597g00032, Peaxi162Scf00597g00417,
Peaxi162Scf00597g00516, Peaxi162Scf00598g00085, Peaxi162Scf00599g00511, Peaxi162Scf00603g00005, Peaxi162Scf00603g00007, Peaxi162Scf00603g00011, Peaxi162Scf00603g00014, Peaxi162Scf00603g00510, Peaxi162Scf00604g00018, Peaxi162Scf00608g00052, Peaxi162Scf00610g00126, Peaxi162Scf00611g00017, Peaxi162Scf00611g00127, Peaxi162Scf00611t00001, Peaxi162Scf00611t00011, Peaxi162Scf00612g00056, Peaxi162Scf00616g00313, Peaxi162Scf00616g00316, Peaxi162Scf00618g00023, Peaxi162Scf00618g00326, Peaxi162Scf00618g00331, Peaxi162Scf00620g00241, Peaxi162Scf00620g00714, Peaxi162Scf00620t00041, Peaxi162Scf00628g00311,
Peaxi162Scf00629g00021, Peaxi162Scf00629g00026, Peaxi162Scf00629g00321, Peaxi162Scf00630g00001, Peaxi162Scf00635g00922, Peaxi162Scf00638g00013, Peaxi162Scf00638t00001, Peaxi162Scf00641g00003, Peaxi162Scf00641g00710, Peaxi162Scf00643g00004, Peaxi162Scf00643g00009, Peaxi162Scf00645g00018, Peaxi162Scf00645g00057, Peaxi162Scf00646g00325, Peaxi162Scf00647g00014, Peaxi162Scf00647g00043, Peaxi162Scf00647g00131, Peaxi162Scf00647g00136, Peaxi162Scf00647g00218, Peaxi162Scf00647g00526, Peaxi162Scf00648g00119, Peaxi162Scf00649g00057, Peaxi162Scf00651g00114, Peaxi162Scf00652g00018, Peaxi162Scf00652g00215,
Peaxi162Scf00654g00042, Peaxi162Scf00656g00007, Peaxi162Scf00658g00425, Peaxi162Scf00658g00727, Peaxi162Scf00658t00072, Peaxi162Scf00660g00052, Peaxi162Scf00660g00072, Peaxi162Scf00661g00520, Peaxi162Scf00664g00003, Peaxi162Scf00668g00117, Peaxi162Scf00670g00348, Peaxi162Scf00673g00434, Peaxi162Scf00673g00449, Peaxi162Scf00673t00041, Peaxi162Scf00676g00220, Peaxi162Scf00676g00221, Peaxi162Scf00677g00005, Peaxi162Scf00679g00004, Peaxi162Scf00679g00032, Peaxi162Scf00680g00020, Peaxi162Scf00683g00022, Peaxi162Scf00683g00159, Peaxi162Scf00683g00230, Peaxi162Scf00683g00231, Peaxi162Scf00683g00428,
Peaxi162Scf00684g00121, Peaxi162Scf00684g00132, Peaxi162Scf00684g00326, Peaxi162Scf00684g00582, Peaxi162Scf00685g00121, Peaxi162Scf00688g00019, Peaxi162Scf00688g00427, Peaxi162Scf00689g00332, Peaxi162Scf00689g00336, Peaxi162Scf00689g00422, Peaxi162Scf00690g00213, Peaxi162Scf00691g00121, Peaxi162Scf00691g00123, Peaxi162Scf00694g00043, Peaxi162Scf00694g00431, Peaxi162Scf00695g00054, Peaxi162Scf00698g00417, Peaxi162Scf00699g00015, Peaxi162Scf00699g00323, Peaxi162Scf00700g00035, Peaxi162Scf00700g00142, Peaxi162Scf00700g00151, Peaxi162Scf00700g00332, Peaxi162Scf00700g00339, Peaxi162Scf00700g00528,
Peaxi162Scf00703g00230, Peaxi162Scf00703g00231, Peaxi162Scf00705g00001, Peaxi162Scf00705g00062, Peaxi162Scf00706g00124, Peaxi162Scf00723g00510, Peaxi162Scf00725g00536, Peaxi162Scf00732g00144, Peaxi162Scf00732g00248, Peaxi162Scf00732g00434, Peaxi162Scf00734g00053, Peaxi162Scf00736g00011, Peaxi162Scf00736g00045, Peaxi162Scf00736g00046, Peaxi162Scf00739g10014, Peaxi162Scf00740g00329, Peaxi162Scf00740g00432, Peaxi162Scf00740g00547, Peaxi162Scf00740t00051, Peaxi162Scf00743g00013, Peaxi162Scf00744g00019, Peaxi162Scf00744g00026, Peaxi162Scf00744g00356, Peaxi162Scf00745g00012, Peaxi162Scf00745g00015,
Peaxi162Scf00745g00054, Peaxi162Scf00745g00059, Peaxi162Scf00751g00063, Peaxi162Scf00751g00066, Peaxi162Scf00751g00316, Peaxi162Scf00753g00011, Peaxi162Scf00753g00012, Peaxi162Scf00753g00332, Peaxi162Scf00755g00012, Peaxi162Scf00758g00054, Peaxi162Scf00760g00015, Peaxi162Scf00760t00021, Peaxi162Scf00763g00027, Peaxi162Scf00763g00036, Peaxi162Scf00767g00212, Peaxi162Scf00767g00214, Peaxi162Scf00770g00028, Peaxi162Scf00770g00114, Peaxi162Scf00770t00051, Peaxi162Scf00772g00067, Peaxi162Scf00776g00116, Peaxi162Scf00778g00006, Peaxi162Scf00778g00113, Peaxi162Scf00780g00043, Peaxi162Scf00780g01011,
Peaxi162Scf00781g00210, Peaxi162Scf00782g00612, Peaxi162Scf00783g00012, Peaxi162Scf00783g00131, Peaxi162Scf00784g00014, Peaxi162Scf00784g00422, Peaxi162Scf00785g00114, Peaxi162Scf00788g00047, Peaxi162Scf00789g00530, Peaxi162Scf00790g00004, Peaxi162Scf00790g00212, Peaxi162Scf00792g00021, Peaxi162Scf00793g00337, Peaxi162Scf00793g00342, Peaxi162Scf00794g00014, Peaxi162Scf00796g00214, Peaxi162Scf00798g00114, Peaxi162Scf00799g00043, Peaxi162Scf00800g00017, Peaxi162Scf00801g00218, Peaxi162Scf00802g00025, Peaxi162Scf00802g00027, Peaxi162Scf00802g00239, Peaxi162Scf00803g00314, Peaxi162Scf00803g00413,
Peaxi162Scf00804g00008, Peaxi162Scf00805g00001, Peaxi162Scf00809g00019, Peaxi162Scf00809g00213, Peaxi162Scf00815g00246, Peaxi162Scf00815g00342, Peaxi162Scf00817g00223, Peaxi162Scf00818g00017, Peaxi162Scf00818g00124, Peaxi162Scf00818g00323, Peaxi162Scf00819g00027, Peaxi162Scf00820g00006, Peaxi162Scf00820g00046, Peaxi162Scf00824g00114, Peaxi162Scf00825g00019, Peaxi162Scf00825g00020, Peaxi162Scf00825g00311, Peaxi162Scf00825g00416, Peaxi162Scf00827g00415, Peaxi162Scf00827g00517, Peaxi162Scf00827g00620, Peaxi162Scf00829g00216, Peaxi162Scf00831g00037, Peaxi162Scf00832g00324, Peaxi162Scf00832g10019,
Peaxi162Scf00836g00005, Peaxi162Scf00836g00035, Peaxi162Scf00836g00218, Peaxi162Scf00841g00024, Peaxi162Scf00842g00430, Peaxi162Scf00844g00027, Peaxi162Scf00845g00120, Peaxi162Scf00845g00224, Peaxi162Scf00848g00012, Peaxi162Scf00848g00318, Peaxi162Scf00853g00029, Peaxi162Scf00854g00221, Peaxi162Scf00856g00315, Peaxi162Scf00858g00016, Peaxi162Scf00858g10016, Peaxi162Scf00859g00009, Peaxi162Scf00872g00026, Peaxi162Scf00872g00039, Peaxi162Scf00875g00226, Peaxi162Scf00876g00046, Peaxi162Scf00877g00126, Peaxi162Scf00878g00026, Peaxi162Scf00882g00024, Peaxi162Scf00883g00099, Peaxi162Scf00886g00226,
Peaxi162Scf00888g00007, Peaxi162Scf00888g00018, Peaxi162Scf00890g00016, Peaxi162Scf00891g00126, Peaxi162Scf00893g00433, Peaxi162Scf00897g00210, Peaxi162Scf00901g00419, Peaxi162Scf00904g00119, Peaxi162Scf00906g00019, Peaxi162Scf00907g00019, Peaxi162Scf00907g00023, Peaxi162Scf00907g00028, Peaxi162Scf00915g00120, Peaxi162Scf00915g00121, Peaxi162Scf00916g00134, Peaxi162Scf00919g00027, Peaxi162Scf00920g00113, Peaxi162Scf00920g00114, Peaxi162Scf00921g00135, Peaxi162Scf00921g00255, Peaxi162Scf00921g00256, Peaxi162Scf00926g00516, Peaxi162Scf00928g00230, Peaxi162Scf00931g00055, Peaxi162Scf00931g00117,
Peaxi162Scf00932g00022, Peaxi162Scf00939g00215, Peaxi162Scf00939g00234, Peaxi162Scf00939g00235, Peaxi162Scf00940g00110, Peaxi162Scf00942g00122, Peaxi162Scf00944g00011, Peaxi162Scf00944g00154, Peaxi162Scf00945g00122, Peaxi162Scf00945g00123, Peaxi162Scf00948g00220, Peaxi162Scf00949g00112, Peaxi162Scf00950g00032, Peaxi162Scf00952g00314, Peaxi162Scf00955g00321, Peaxi162Scf00956g00310, Peaxi162Scf00958g00036, Peaxi162Scf00959g00220, Peaxi162Scf00961g00414, Peaxi162Scf00963g00029, Peaxi162Scf00964g00142, Peaxi162Scf00964g00153, Peaxi162Scf00966g00126, Peaxi162Scf00968g00212, Peaxi162Scf00970g00159,
Peaxi162Scf00972g00026, Peaxi162Scf00972g00028, Peaxi162Scf00973g00320, Peaxi162Scf00975g00014, Peaxi162Scf00975g00130, Peaxi162Scf00981g00420, Peaxi162Scf00983g00034, Peaxi162Scf00983g00415, Peaxi162Scf00984g00215, Peaxi162Scf00984g00218, Peaxi162Scf00984g00219, Peaxi162Scf00984g00258, Peaxi162Scf00984g00263, Peaxi162Scf00986g00223, Peaxi162Scf00987g00215, Peaxi162Scf00987g00216, Peaxi162Scf00988g00018, Peaxi162Scf00990g00016, Peaxi162Scf00990g00130, Peaxi162Scf00993g00022, Peaxi162Scf00993g00334, Peaxi162Scf00995g00323, Peaxi162Scf00998g00025, Peaxi162Scf00998g00143, Peaxi162Scf01006g00312,
Peaxi162Scf01010g00010, Peaxi162Scf01012g00124, Peaxi162Scf01012g00239, Peaxi162Scf01013g00235, Peaxi162Scf01013g00239, Peaxi162Scf01021g00118, Peaxi162Scf01028g00001, Peaxi162Scf01028g00002, Peaxi162Scf01029g00212, Peaxi162Scf01035g00220, Peaxi162Scf01039g00019, Peaxi162Scf01039g00027, Peaxi162Scf01051g00136, Peaxi162Scf01051g00141, Peaxi162Scf01052g00013, Peaxi162Scf01052g00322, Peaxi162Scf01053g00039, Peaxi162Scf01054g00016, Peaxi162Scf01056g00016, Peaxi162Scf01058g00013, Peaxi162Scf01060g00013, Peaxi162Scf01060g00139, Peaxi162Scf01061g00130, Peaxi162Scf01062g00023, Peaxi162Scf01062g00214,
Peaxi162Scf01066g00015, Peaxi162Scf01067g00112, Peaxi162Scf01068g00110, Peaxi162Scf01073g00030, Peaxi162Scf01073g00115, Peaxi162Scf01077g00001, Peaxi162Scf01084g00113, Peaxi162Scf01087g00004, Peaxi162Scf01091g00010, Peaxi162Scf01092g00003, Peaxi162Scf01092g00113, Peaxi162Scf01092g00126, Peaxi162Scf01096g00005, Peaxi162Scf01097g00112, Peaxi162Scf01100g00012, Peaxi162Scf01101g00010, Peaxi162Scf01107g00001, Peaxi162Scf01107g00010, Peaxi162Scf01107g00011, Peaxi162Scf01115g00005, Peaxi162Scf01124g00005, Peaxi162Scf01124g00124, Peaxi162Scf01132t00011, Peaxi162Scf01133g00014, Peaxi162Scf01139g00002,
Peaxi162Scf01147g00005, Peaxi162Scf01149g00020, Peaxi162Scf01150g00024, Peaxi162Scf01161g00120, Peaxi162Scf01164g00001, Peaxi162Scf01164g00018, Peaxi162Scf01164g00412, Peaxi162Scf01165g00215, Peaxi162Scf01168g00117, Peaxi162Scf01176g00135, Peaxi162Scf01194g00014, Peaxi162Scf01194g00139, Peaxi162Scf01198g00214, Peaxi162Scf01198g00316, Peaxi162Scf01205g00180, Peaxi162Scf01205g00190, Peaxi162Scf01208g00156, Peaxi162Scf01211g00142, Peaxi162Scf01213g00003, Peaxi162Scf01216g00030, Peaxi162Scf01216g00039, Peaxi162Scf01216g00052, Peaxi162Scf01217g00013, Peaxi162Scf01227g00007, Peaxi162Scf01227g00036,
Peaxi162Scf01231g00011, Peaxi162Scf01242g00025, Peaxi162Scf01258g00119, Peaxi162Scf01258g00120, Peaxi162Scf01265g00004, Peaxi162Scf01265g00124, Peaxi162Scf01276g00040, Peaxi162Scf01280g00024, Peaxi162Scf01289g00012, Peaxi162Scf01290g00012, Peaxi162Scf01290g00124, Peaxi162Scf01294g00129, Peaxi162Scf01302g00031, Peaxi162Scf01312g00019, Peaxi162Scf01312g00036, Peaxi162Scf01313g00116, Peaxi162Scf01313g00238, Peaxi162Scf01324g00011, Peaxi162Scf01327g00017, Peaxi162Scf01329g00020, Peaxi162Scf01333g00110, Peaxi162Scf01333g00148, Peaxi162Scf01336g00022, Peaxi162Scf01336g00121, Peaxi162Scf01340g00014,
Peaxi162Scf01342g00005, Peaxi162Scf01343g00001, Peaxi162Scf01347g00140, Peaxi162Scf01347g00143, Peaxi162Scf01350g00016, Peaxi162Scf01363g00001, Peaxi162Scf01364g00001, Peaxi162Scf01372g00036, Peaxi162Scf01372g00048, Peaxi162Scf01375g00012, Peaxi162Scf01385g00011, Peaxi162Scf01390g00030, Peaxi162Scf01397g00001, Peaxi162Scf01398g00012, Peaxi162Scf01405g00014, Peaxi162Scf01410g00004, Peaxi162Scf01413g00019, Peaxi162Scf01424g00013, Peaxi162Scf01431t00001, Peaxi162Scf01440g00013, Peaxi162Scf01440g00026, Peaxi162Scf01440g00027, Peaxi162Scf01445g00005, Peaxi162Scf01445g00127, Peaxi162Scf01475g00015,
Peaxi162Scf01475g00020, Peaxi162Scf01481g00032, Peaxi162Scf01481g00035, Peaxi162Scf01487g00004, Peaxi162Scf01509g00005, Peaxi162Scf01514g00005, Peaxi162Scf01530g00048, Peaxi162Scf01542g00010, Peaxi162Scf01544g00022, Peaxi162Scf01568g00001, Peaxi162Scf01574g00009, Peaxi162Scf01604g00015, Peaxi162Scf01604g00117, Peaxi162Scf01658g00005, Peaxi162Scf01667g00009, Peaxi162Scf01732g00023, Peaxi162Scf01826g00013, Peaxi162Scf01827g00009, Peaxi162Scf01845g00009, Peaxi162Scf01906g00001, Peaxi162Scf02065g00005, Peaxi162Scf02133g00014, Peaxi162Scf02151g00007, Peaxi162Scf03254g00010, Peaxi162Scf03393g00016,
Peaxi162Scf03393g00018, Peaxi162Scf03664g00001, Peaxi162Scf04040g00005, Peaxi162Scf04792g00001, Peaxi162Scf04852g00001, Peaxi162Scf04874g00002, Peaxi162Scf05436g00001, Peaxi162Scf11003g00017, Peaxi162Scf29033g00001, Peaxi162Scf29894g00007, Peaxi162Scf36920t00001, Peaxi162Scf47600g00001, Peaxi162Scf47975g00002, Peaxi162Scf57094g00002, Peaxi162Scf59595g00002, Peaxi162Scf64346g00001, Peaxi162Scf65921g00001, Peaxi162Scf69528g00002, Peaxi162Scf70324t00001, Peaxi162Scf75237g00001, Peaxi162Scf75488g00004
